Lipoprotein biosynthesis (diacylglyceryl transfer) in Chloroflexus aurantiacus J-10-fl

Class: Protein modification. Proteins placed by automatic annotation (unreviewed entries).

Member: phosphatidylglycerol--prolipoprotein diacylglyceryl transferase (EC 2.5.1.145). Genes: lgt (Caur_1344, A9W9T6), lgt (Caur_0743, A9WG60)
  L-cysteinyl-[prolipoprotein] + a 1,2-diacyl-sn-glycero-3-phospho-(1'-sn-glycerol) = an S-1,2-diacyl-sn-glyceryl-L-cysteinyl-[prolipoprotein] + sn-glycerol 1-phosphate + H(+) [RHEA:56712]
